Hydrogen sulfide biosynthesis in Crenobacter caeni

Class: Sulfur metabolism. Proteins placed by automatic annotation (unreviewed entries).

Sub-pathway: sulfite from sulfate
Step 1 of 3: sulfate adenylyltransferase (EC 2.7.7.4). Genes: cysN (GZH52_10025, A0A6B2KSA9), cysD (GZH52_10020, A0A6B2KSN7)
  sulfate + ATP + H(+) = adenosine 5'-phosphosulfate + diphosphate [RHEA:18133]
